Organism: Oscillatoria nigro-viridis PCC 7112, genome GCF_000317475.1 (Cyanobacteriota); 5 of 11 orthologous groups of one pathway present.

- SsnA, Cytosine deaminase (COG0402; EC 3.5.4.1): OSC7112_RS14025 (WP_015176512.1, 422 aa), OSC7112_RS29830 (WP_015179405.1, 444 aa)
  cytosine + H2O + H(+) = uracil + NH4(+)
- Upp, Uracil phosphoribosyltransferase (COG0035; EC 2.4.2.9): OSC7112_RS25945 (WP_015178679.1, 216 aa), OSC7112_RS29860 (WP_015179412.1, 211 aa)
  UMP + diphosphate = 5-phospho-alpha-D-ribose 1-diphosphate + uracil
- PyrR, Uracil phosphoribosyltransferase (COG2065; EC 2.4.2.9): OSC7112_RS29790 (WP_015179398.1, 177 aa)
  UMP + diphosphate = 5-phospho-alpha-D-ribose 1-diphosphate + uracil
- Udk, Uridine kinase (COG0572; EC 2.7.1.48): OSC7112_RS29090 (WP_015179263.1, 334 aa), OSC7112_RS29330 (WP_015179311.1, 309 aa)
  (1) uridine + ATP = UMP + ADP + H(+). (2) cytidine + ATP = CMP + ADP + H(+)
- URH1, Pyrimidine-specific ribonucleoside hydrolase (COG1957; EC 3.2.2.8): OSC7112_RS14135 (WP_015176531.1, 307 aa)
  a pyrimidine ribonucleoside + H2O = a pyrimidine nucleobase + D-ribose
Not found in this genome: Cdd (COG0295), DeoA (COG0213), NrdB (COG0208), NrdA (COG0209), Tdk (COG1435), Udp (COG2820)

Pathway or system: Pyrimidine salvage.
